Organism: Bacteroides caccae CL03T12C61. Proteins placed by automatic annotation (unreviewed entries).

Sub-pathway: sulfite from sulfate
Step 1 of 3: sulfate adenylyltransferase (EC 2.7.7.4). Genes: cysD (HMPREF1061_01301, I8V535), cysN (HMPREF1061_01302, I9PXU2)
  sulfate + ATP + H(+) = adenosine 5'-phosphosulfate + diphosphate [RHEA:18133]
Step 2 of 3: adenylyl-sulfate kinase (EC 2.7.1.25). Genes: cysC (HMPREF1061_01300, I9EMV3)
  adenosine 5'-phosphosulfate + ATP = 3'-phosphoadenylyl sulfate + ADP + H(+) [RHEA:24152]

Pathway: hydrogen sulfide biosynthesis (sulfur metabolism) in Bacteroides caccae CL03T12C61.
